Organism: Brassica oleracea var. oleracea
Source: Boleracea_oleraceaCyc enzyme list, placed on PMN pathways by enzyme name (computationally predicted pathway/genome database)

Steps:
1. (7,8-dihydropterin-6-yl)methyl diphosphate + 4-aminobenzoate => 7,8-dihydropteroate + diphosphate (EC 2.5.1.15)
   enzyme: dihydropteroate synthase, encoded by Bo9g027590, Bo1g014670, Bo9g056170
2. L-glutamate + 7,8-dihydropteroate + ATP => H+ + 7,8-dihydrofolate monoglutamate + phosphate + ADP (EC 6.3.2.12)
   enzyme: dihydrofolate synthetase, encoded by Bo7g075230
3. a 7,8-dihydrofolate + NADPH + H+ => a tetrahydrofolate + NADP+ (EC 1.5.1.3)
   enzyme: dihydrofolate reductase, encoded by Bo1g007160, Bo00615s050, Bo7g116910, Bo3g090180, Bo1g038940, Bo3g042380

Genes (10): Bo9g027590, Bo1g014670, Bo9g056170, Bo7g075230, Bo1g007160, Bo00615s050, Bo7g116910, Bo3g090180, Bo1g038940, Bo3g042380

This is the pathway tetrahydrofolate biosynthesis I

Identifier: PWY-6614
Synonyms: folic acid biosynthesis I; folate biosynthesis I; THF biosynthesis I
Pathway class: Folate Biosynthesis
Linked pathways: 5,6,7,8-tetrahydrofolate -> folate polyglutamylation; (7,8-dihydropterin-6-yl)methyl diphosphate -> 6-hydroxymethyl-dihydropterin diphosphate biosynthesis I; 4-aminobenzoate -> 4-aminobenzoate biosynthesis; a tetrahydrofolate -> folate polyglutamylation
Evidence in the reference record: experimental

Summary (from the reference record of this pathway):
General Background Tetrahydrofolate (vitamin B9) and its derivatives, commonly termed folates, are essential cofactors that facilitate the transfer of one-carbon units from donor molecules into important biosynthetic pathways leading to methionine, purine, and pyrimidine biosynthesis. Folates also mediate the interconversion of serine and glycine, play a role in histidine catabolism [PMID 11001804], and in plants are also involved in photorespiration, amino acid metabolism and chloroplastic protein biosynthesis [PMID 11960743] [PMID 12644692]. Folates are abundant in green leaves, and folic acid was initially isolated from a large amount (four tons) of spinach leaves. The name folate is derived from the Latin folium (leaf) [PMID 3067148]. Folates are modified by the addition of glutamate moieties conjugated one to another via a series of γ-glutamyl links to form an oligo-γ-glutamyl tail. The polyglutamylated forms are usually preferred by the enzymes that use folates since the turnover rate of those compounds is markedly increased [PMID 9190084]. In addition, in eukaryotic cells the glutamylated forms of folate facilitate the retention of the vitamin within the cell and its subcellular compartments [PMID 1916088]. The product of this pathway, tetrahydropteroyl mono-L-glutamate (tetrahydropteroylmonoglutamate, H4PteGlu1, THF), is merely the parent structure of this large family of coenzymes. Members of the family differ in the oxidation state of the pteridine ring, the character of the one-carbon substituent at the N5 and N10 positions (see folate transformations I), and the number of conjugated glutamate residues (see folate polyglutamylation). About This Pathway This pathway for the de novo biosynthesis of folates is found in bacteria, fungi, and plants. Folates are tripartite molecules and are made up of a pterin, 4-aminobenzoate and L-glutamate moieties. The first two are synthesized from GTP and chorismate, respectively (see pathway 6-hydroxymethyl-dihydropterin diphosphate biosynthesis I for the biosynthesis of the former). The consecutive action of the FolK, FolP, FolC, and FolA enzymes finally produces the final product, tetrahydropteroyl mono-L-glutamate [PMID 12039964]. In plants the pterin moiety is formed from GTP in the cytosol, which couples to pABA (synthesized in plastids) in mitochondria followed by subsequent glutamylation and reduction steps which may take place in cytosol, mitochondria and plastids [PMID 11960743, 11752472]. The recent discovery that folylpolyglutamate synthases are present in cytosol, mitochondria and plastids with each of them encoded by a different gene in Arabidopsis thaliana [PMID 11752472] points to the fact that at least parts of the pathway can be carried out independently in those compartments. In addition to the de novo pathway, many organisms also possess salvage pathways that are used to re-synthesize tetrahydrofolate from breakdown products of folates in the cell, such as 5 or 10-formyl-tetrahydrofolate. About Folates In Animals While plants and many microorganisms can synthesize folate coenzymes by the de novo synthesis pathway, vertebrates are absolutely dependent on nutritional sources, making folate a vitamin. Food folates exist mainly as N5-methyl-tetrahydropteroyl mono-L-glutamate (5-methyl-H4PteGlun) and 10-formyl-tetrahydrofolate mono-L-glutamate (formyl-H4PteGlun) [PMID 405403]. Polyglutamyl folates are hydrolyzed to folylmonoglutamates by γ-glutamyl hydrolase, and metabolized within the enterocyte into 5-methyl-H4PteGlu1. This monoglutamyl folate coenzyme is the plasma form of the vitamin [PMID 13906633, 2736319], and is transported to peripheral tissues where it is demethylated by the vitamin B12-dependent folylpolyglutamate γ-glutamyl hydrolase to monoglutamyl tetrahydrofolate (H4PteGlu1). Insufficient supply of the vitamin in vertebrates leads to anemia in adults, and has been shown to cause neural tube malformation in human embryos [PMID 11744531]. In addition, folate defficiency has been linked to a number of other birth defects, several types of cancer, dementia, affective disorders, Down's syndrom, and serious conditions affecting pregnancy outcome (for a review, see [PMID 11001804]).
